EMBL GEMs Bacillus halmapalus DSM 8723, a genome-scale metabolic model of Bacillus halmapalus DSM 8723: subsystems with one or two reactions
The model file names no subsystems; reactions are grouped by the subsystem or pathway that their identifiers have in BiGG, VMH, KEGG or MetaCyc, so a group may be only a fragment of its pathway.

1 2 Propanediol Catabolism
- (R)-Propane-1,2-diol => H2O + Propanal in the cytosol. R Propane 1 2 diol dehydratase, no gene assigned.
- CoA + NAD+ + Propanal <=> H+ + NADH + Propanoyl-CoA in the cytosol. Methylmalonate-semialdehyde dehydrogenase (propanol) (EC 1.2.1.87), encoded by WP_078378738.1.

Glycolysis
- ATP + 2 H+ + 2-Dehydro-D-gluconate => ADP + 6-Phospho-2-dehydro-D-gluconate in the cytosol. Dehydrogluconokinase (EC 2.7.1.13), encoded by WP_078382059.1.
- NADPH + 6-Phospho-2-dehydro-D-gluconate <=> 6-Phospho-D-gluconate + 2 H+ + NADP+ in the cytosol. Phosphogluconate 2 dehydrogenase (EC 1.1.1.43), encoded by WP_078379111.1.

Ubiquinone and other terpenoid-quinone biosynthesis
- 2-Oxoglutarate + H+ + Isochorismate => 2-Succinyl-6-hydroxy-2,4-cyclohexadiene-1-carboxylate + CO2 + Pyruvate in the cytosol. 2 succinyl 6 hydroxy 2 4 cyclohexadiene 1 carboxylate synthase (EC 2.2.1.9, 2.5.1.64, 4.1.1.71), encoded by WP_078379284.1.

Benzoate degradation
- CoA + 3-Oxoadipyl-CoA => Acetyl-CoA + Succinyl-CoA in the cytosol. 3-oxoadipyl-CoA thiolase (EC 2.3.1.174), encoded by WP_078379978.1 or WP_078380339.1.

Urea cycle and metabolism of amino groups
- 4-Aminobutanal + H2O + NADP+ => 4-Aminobutanoate + 2 H+ + NADPH in the cytosol. 4-Aminobutyraldehyde:NAD+ oxidoreductase (EC 1.2.1.3), encoded by WP_078380385.1.

Tyrosine metabolism
- 5-Carboxymethyl-2-hydroxymuconate => 5-Carboxy-2-oxohept-3-enedioate in the cytosol. 5 carboxymethyl 2 hydroxymuconate delta isomerase (EC 5.3.3.10), no gene assigned.
- 2-Hydroxyhepta-2-4-dienedioate <=> 2-Oxohept-3-ene-1,7-dioate in the cytosol. 2-hydroxyhepta-2,4-diene-1,7-dioate isomerase, encoded by WP_078381479.1.

Vitamins & Cofactor Biosynthesis
- Acyl carrier protein + H2O => Apoprotein + H+ + Pantetheine 4'-phosphate in the cytosol. [acyl-carrier-protein] phosphodiesterase (EC 3.1.4.14), encoded by WP_078380087.1 or WP_078382107.1.

Alternate Carbon, Butanediol Metabolism
- CoA + NAD+ + R Acetoin => Acetaldehyde + Acetyl-CoA + H+ + NADH in the cytosol. Acetoin dehydrogenase, encoded by WP_078379377.1 and WP_078379378.1 and WP_078379379.1.

Purine metabolism (De novo)
- 5-amino-1-(5-phospho-D-ribosyl)imidazole + ATP + CO2 + H2O => 5-amino-1-(5-phospho-D-ribosyl)imidazole-4-carboxylate + ADP + 2 H+ + Phosphate in the cytosol. Phosphoribosylaminoimidazole carboxylase  ATP dependent, encoded by WP_078382299.1 and WP_078382300.1.

Stickland Reaction
- 2-Oxoglutarate + D-Alanine <=> D-Glutamate + Pyruvate in the cytosol. D-alanine transaminase (EC 2.6.1.21), encoded by WP_078380436.1.

Redox Metabolism
- Formaldehyde + H2O + NAD+ => Formate + 2 H+ + NADH in the cytosol. Aldehyde dehydrogenase  formaldehyde  NAD (EC 1.2.1.46), encoded by WP_078380337.1.

ATP-driven transport
- ATP [cytosol] + H2O [cytosol] + L-Arginine [extracellular space] => ADP [cytosol] + L-Arginine [cytosol] + H+ [cytosol] + Phosphate [cytosol]. L-arginine transport via ABC system (EC 3.6.3.21), encoded by WP_078379874.1 and WP_078379875.1 and WP_078379876.1.

Glycine, serine and threonine metabolism
- Betaine aldehyde + H2O + NAD+ => Glycine betaine + 2 H+ + NADH in the cytosol. Betaine-aldehyde dehydrogenase (EC 1.2.1.8), encoded by WP_078380337.1.
- Glycine + H+ + Lipoylprotein => CO2 + S Aminomethyldihydrolipoylprotein in the cytosol. Glycine-cleavage complex (EC 1.4.4.2), encoded by WP_078379752.1 and WP_078379753.1.

Alternate Carbon and Nitrogen source, Amines and Polyamines Metabolism
- Betaine aldehyde + H2O + NADP+ => Glycine betaine + 2 H+ + NADPH in the cytosol. Betaine-aldehyde dehydrogenase (EC 1.2.1.8), encoded by WP_078380337.1.
- H2O + Choline sulfate => Choline + H+ + Sulfate in the cytosol. CHOLINE-SULFATASE-RXN (EC 3.1.6.6), encoded by WP_078382866.1.

Starch and sucrose metabolism
- ATP + H2O + Cellobiose => ADP + D-Glucose 6-phosphate + D-Glucose + H+ in the cytosol. Beta-glucoside kinase, encoded by WP_078378756.1.
- H2O + Maltose => 2 D-Glucose in the cytosol. Alpha glucosidase (EC 3.2.1.20), encoded by WP_078378747.1 or WP_078382682.1.

Cellulose Metabolism
- 2 H2O + Cellulose (n=6 repeating units) => 3 Cellobiose in the cytosol. Celluase, no gene assigned.

Other Amino Acid Metabolism
- Choline + NAD+ => Betaine aldehyde + H+ + NADH in the cytosol. Choline dehydrogenase (EC 1.1.1.1), no gene assigned.
- D-Alanine + H2O + O2 => Hydrogen peroxide + Ammonium + Pyruvate in the cytosol. D amino acid oxidase (EC 1.4.3.3), encoded by WP_078381601.1.

Folate biosynthesis
- Dihydroneopterin => Glycolaldehyde + 2 Amino 4 hydroxy 6 hydroxymethyl 7 8 dihydropteridine in the cytosol. Dihydroneopterin aldolase, encoded by WP_078378363.1.

Riboflavin metabolism
- GTP + 3 H2O => Formate + 2 H+ + Diphosphate + 2 5 Diamino 6 hydroxy 4 5 phosphoribosylamino pyrimidine in the cytosol. GTP cyclohydrolase II, encoded by WP_078382720.1.
- H+ + H2O + 2 5 Diamino 6 hydroxy 4 5 phosphoribosylamino pyrimidine => 5-Amino-6-(5'-phosphoribosylamino)uracil + Ammonium in the cytosol. Diaminohydroxyphosphoribosylaminopyrimidine deaminase, encoded by WP_078380116.1.

Pyrimidine catabolism
- 5,6-dihydrouracil + NADP+ <=> H+ + NADPH + Uracil in the cytosol. Dihydrouracil dehydrogenase (NADP) (EC 1.3.1.2), encoded by WP_078379584.1.

Fatty Acid Metabolism
- ATP + 9 CoA + 7 FAD + 8 H2O + 8 NAD+ + Octadecenoate (n-C18:1) => 9 Acetyl-CoA + AMP + 7 FADH2 + 8 H+ + 8 NADH + Diphosphate in the cytosol. FAO10, no gene assigned.
- H2O + Phosphatidyl 1D myo inositol => 1,2-Diacyl-sn-glycerol (dihexadecanoyl, n-C16:0) + H+ + 1D-myo-Inositol 1-phosphate in the cytosol. PLCD, no gene assigned.

Photosynthesis
- H+ + NADP+ + 2 Reduced ferredoxin <=> NADPH + 2 Oxidized ferredoxin in the cytosol. Ferredoxin---NADP+ reductase (EC 1.18.1.2), no gene assigned.

One carbon pool by folate
- 5,6,7,8-Tetrahydrofolate + S Aminomethyldihydrolipoylprotein => 5,10-Methylenetetrahydrofolate + Ammonium + Dihydrolipolprotein in the cytosol. Glycine cleavage complex (EC 2.1.2.10), encoded by WP_078379751.1 or (WP_078379751.1 and WP_078382627.1).

Galactose metabolism
- H2O + Tryptophanyl-beta-D-glucuronide => D-Glucuronate + H+ + L-Tryptophan in the cytosol. Beta-glucuronidase (tryptophanyl), no gene assigned.
- L-Tryptophan + UDP-D-glucuronate <=> UDP + Tryptophanyl-beta-D-glucuronide in the cytosol. Glucuronosyltransferase (tryptophanyl), no gene assigned.

Xylan Metabolism
- H2O + Xylan (4 backbone units, 1 glcur side chain) <=> D-Glucuronate + Xylotetraose in the cytosol. Alpha-glucuronidase, de-branching xylan, encoded by WP_078381653.1.
- 3 H2O + Xylotetraose <=> 4 D-Xylose in the cytosol. Exo-xylosidase, no gene assigned.

Glutathione metabolism
- 2 Reduced glutathione + Hydrogen peroxide => Oxidized glutathione + 2 H2O in the cytosol. Glutathione peridoxase (EC 1.11.1.9), encoded by WP_078380189.1 or WP_078380269.1.

Central Metabolism
- Myo-Inositol + NAD+ => H+ + NADH + 2-Inosose in the cytosol. Inositol 2-dehydrogenase (EC 1.1.1.18), encoded by WP_078378789.1 or WP_078378841.1 or WP_078381657.1 or WP_078382624.1.
- Acetoacetate + Succinyl-CoA => Acetoacetyl-CoA + Succinate in the cytosol. 3-oxoacid CoA-transferase (Succinyl-CoA: acetoacetate) (EC 2.8.3.5), encoded by WP_078380312.1 or (WP_078379979.1 and WP_078379980.1) or (WP_078379979.1 and WP_078380312.1).

Channel-type facilitator
- Potassium [cytosol] + H+ [extracellular space] => H+ [cytosol] + Potassium [extracellular space]. Potassium transport out via proton antiport, encoded by WP_078379227.1 or WP_078379228.1 or WP_078379230.1 or WP_078379231.1 or WP_078379232.1 or WP_078382636.1.

Inositol Metabolism
- CoA + Malonate semialdehyde + NAD+ => Acetyl-CoA + CO2 + NADH in the cytosol. Methylmalonate-semialdehyde dehydrogenase (malonic semialdehyde) (EC 1.2.1.27), encoded by WP_078378738.1.

Mannitol Metabolism
- NAD+ + D-Mannitol => D-Fructose + H+ + NADH in the cytosol. Mannitol dehydrogenase (fructose) (EC 1.1.1.67), encoded by WP_078378751.1.
- NAD+ + D-Mannitol <=> H+ + D-Mannose + NADH in the cytosol. Mannitol dehydrogenase (EC 1.1.1.255), encoded by WP_078378751.1.

Nicotinate and nicotinamide metabolism
- H+ + Nicotinate + 5-Phospho-alpha-D-ribose 1-diphosphate => Nicotinate D-ribonucleotide + Diphosphate in the cytosol. NAPRTase (EC 2.4.2.11), encoded by WP_078379363.1.

Other
- H+ + Ammonia <=> Ammonium in the cytosol. Ammomnium proton dissociation, spontaneous (no gene).

Biomass and maintenance functions
- ATP + H2O => ADP + H+ + Phosphate in the cytosol. Nucleoside-triphosphatase (ATP) (EC 3.6.4.9), encoded by WP_078378372.1 or WP_078379642.1 or WP_078380940.1.
- ATP + H2O => ADP + H+ + Phosphate in the cytosol. ATP maintenance requirement (EC 3.6.1.15, 3.6.1.3, 3.6.1.5), spontaneous (no gene).

Photorespiration/Glyoxylate Degredation
- H+ + Oxalate => CO2 + Formate in the cytosol. Oxalate decarboxylase (EC 4.1.1.2), encoded by WP_078379741.1 or WP_078382025.1.

Aromatic Acid Breakdown
- Phenylacetic acid [extracellular space] <=> Phenylacetic acid [periplasm]. Phenylacetic acid transport via outer membrane porin, encoded by WP_078382476.1.

TCA cycle
- ATP + Bicarbonate + Pyruvate => ADP + H+ + Oxaloacetate + Phosphate in the cytosol. Pyruvate carboxylase (EC 6.4.1.1), encoded by WP_078380997.1 or WP_078381031.1.
- NAD+ + Dihydrolipoamide => H+ + NADH + Lipoamide in the cytosol. Pyruvate dehydrogenase (dihydrolipoamide dehydrogenase) reversible (EC 1.8.1.4), encoded by WP_078380350.1.

Gluconeogenesis
- H+ + Pyruvate + Lipoamide => CO2 + S-Acetyldihydrolipoamide in the cytosol. Pyruvate dehydrogenase (lipoamide) (EC 1.2.4.1), no gene assigned.
- CoA + S-Acetyldihydrolipoamide <=> Acetyl-CoA + Dihydrolipoamide in the cytosol. Pyruvate dehydrogenase (dihydrolipoamide) reversible (EC 2.3.1.12), no gene assigned.

Respiration
- ATP + Diphosphate => ADP + Inorganic triphosphate in the cytosol. Polyphosphate kinase, encoded by WP_078381093.1.

Vitamins and Cofactor Biosynthesis
- D-4'-Phosphopantothenate + CTP + L-Cysteine => N-((R)-4-Phosphopantothenoyl)-L-cysteine + CDP + H+ + Phosphate in the cytosol. Phosphopantothenate-cysteine ligase (EC 6.3.2.5), encoded by WP_078382777.1.

Starch metabolism
- 399 H2O + Pullulan (n=1200 repeat units, alpha-1,4 and alph-1,6 bounds) => 400 Maltotriose in the extracellular space. Pullulane hydrolysis by alpha-1,6 pullulanase and ?, encoded by WP_078379349.1.

Raffinose Metabolism
- H2O + Raffinose => D-Fructose + Melibiose in the cytosol. Raffinose hydrolyzing enzyme (EC 3.2.1.26), encoded by WP_078381825.1 or WP_078382613.1.

Alternate Carbon source
- H2O + Raffinose => D-Fructose + Melibiose in the periplasm. Raffinose hydrolase (EC 3.2.1.26), encoded by WP_078381825.1.

Nucleotides
- ATP + H+ + Sulfate => Adenosine 5'-phosphosulfate + Diphosphate in the cytosol. Sulfate adenylyltransferase (EC 2.7.7.4), encoded by WP_078382749.1.

Secondary transporters
- H+ [extracellular space] + D-Sorbitol [extracellular space] => H+ [cytosol] + D-Sorbitol [cytosol]. D sorbitol transport in via proton symport, no gene assigned.

Oxidoreduction of electron transfer metabolites
- H+ + NADPH + Succinyl-CoA <=> CoA + NADP+ + Succinic semialdehyde in the cytosol. Succinyl-coA reductase (NADPH) (EC 1.2.1.76), encoded by WP_078380364.1.

SUCC transport
- ATP [cytosol] + H2O [cytosol] + Succinate [extracellular space] => ADP [cytosol] + H+ [cytosol] + Phosphate [cytosol] + Succinate [cytosol]. Succinate transport via ABC system, encoded by WP_078382056.1.

Cofactor and Prosthetic Group Metabolism
- Hydrogen peroxide + Reduced thioredoxin => 2 H2O + Oxidized thioredoxin in the cytosol. Hydrogen peroxide reductase (thioredoxin) (EC 1.11.1.16), encoded by (WP_078379082.1 and WP_078381742.1) or (WP_078379881.1 and WP_078381742.1) or (WP_078380615.1 and WP_078381742.1).

Glycine, serine, alanine, and threonine metabolism
- L-Allo-threonine => Acetaldehyde + Glycine in the cytosol. L-allo-Threonine Aldolase (EC 4.1.2.5), encoded by WP_078380393.1.
- L-Threonine => Acetaldehyde + Glycine in the cytosol. Threonine aldolase (EC 4.1.2.5), encoded by WP_078380393.1.

Thiamine metabolism
- H2O + Thiamin => 4-Amino-5-hydroxymethyl-2-methylpyrimidine + 4-Methyl-5-(2-hydroxyethyl)-thiazole + H+ in the cytosol. Thiaminase (EC 3.5.99.2), encoded by WP_078380059.1 or WP_078381606.1.

Tryptophan metabolism
- 2-Oxoglutarate + L-Tryptophan <=> L-Glutamate + Indolepyruvate in the cytosol. Tryptophan transaminase (EC 2.6.1.27), encoded by WP_078380550.1 or WP_078381889.1 or WP_078382486.1.

Aminosugar metabolism
- H2O + UDP-N-acetyl-D-glucosamine => N-Acetyl-D-mannosamine + H+ + UDP in the cytosol. UDP-N-acetyl-D-glucosamine 2-epimerase (Hydrolysis) (EC 5.1.3.7), encoded by WP_078381392.1.

UREA CYCLE
- 2 H+ + H2O + Urea => CO2 + 2 Ammonium in the cytosol. Urease (EC 3.5.1.5), encoded by (WP_078381849.1 and WP_078381850.1 and WP_078381851.1) or (WP_078381845.1 and WP_078381846.1 and WP_078381847.1 and WP_078381848.1 and WP_078381849.1 and WP_078381850.1 and WP_078381851.1).